One subsystem of EMBL GEMs Methylacidiphilum fumariolicum SolV, a genome-scale metabolic model of Methylacidiphilum fumariolicum SolV: 3 reactions and 3 genes.
The model file names no subsystems; reactions are grouped by the subsystem or pathway that their identifiers have in BiGG, VMH, KEGG or MetaCyc, so a group may be only a fragment of its pathway.

- Fumarate + Menaquinol 6 -> Succinate + Menaquinone 6 in the cytosol. FRD5 (EC 1.3.99.1), no gene assigned.
- NAD+ + Dihydrolipoamide -> H+ + NADH + Lipoamide in the cytosol. Pyruvate dehydrogenase (dihydrolipoamide dehydrogenase) reversible (EC 1.8.1.4), encoded by WP_009061409.1 or WP_009062070.1.
- 2-Oxoglutarate + H+ + Lipoamide <-> CO2 + S Succinyldihydrolipoamide in the cytosol. Oxoglutarate dehydrogenase (lipoamide) (EC 1.2.4.2), encoded by WP_009062066.1.

Genes: WP_009062066.1, WP_009061409.1, WP_009062070.1

Subsystem: TCA cycle